Styrene degradation in gamma proteobacterium HdN1
Subsystem of Path2Models BMID000000141750, a genome-scale metabolic model of gamma proteobacterium HdN1. It holds 5 reactions and 4 genes.
The model assigns no subsystems; reactions are grouped by the KEGG pathway of their KEGG reaction, so a group may be only a fragment of its pathway. Arrows are two-way because the pipeline did not curate directions.

1. 2-phenylacetamide amidohydrolase, EC 3.5.1.4
   H(+) + H2O + 2-phenylacetamide <=> H(+) + NH4(+) + phenylacetate  (intracellular)
   Genes: HDN1F_08480
   KEGG R02540

2. R05551, EC 3.5.1.4, 3.5.1.49
   H2O + acrylamide <=> acrylate + NH4(+)  (intracellular)
   Genes: HDN1F_08480 or MetaCyc_GIWA_866_MONOMER
   KEGG R05551

3. R05509, EC 2.8.3.12
   acetate + acryloyl-CoA(4-) <=> acrylate + acetyl-CoA(4-)  (intracellular)
   Genes: HDN1F_27380 or HDN1F_27390
   KEGG R05509

4. Acrylonitrile aminohydrolase, EC 3.5.5.1, 3.5.5.5, 3.5.5.7
   H(+) + 2 H2O + acrylonitrile <=> H(+) + acrylate + NH4(+)  (intracellular)
   KEGG R05358

5. acrylamide hydro-lyase, EC 4.2.1.66, 4.2.1.84
   H2O + acrylonitrile <=> acrylamide  (intracellular)
   KEGG R05379